Organism: Caenimonas sedimenti. Proteins placed by automatic annotation (unreviewed entries).

Sub-pathway: CDP-diacylglycerol from sn-glycerol 3-phosphate
Step 3 of 3: phosphatidate cytidylyltransferase (EC 2.7.7.41). Genes: FN976_08565 (A0A562ZTH0)
  a 1,2-diacyl-sn-glycero-3-phosphate + CTP + H(+) = a CDP-1,2-diacyl-sn-glycerol + diphosphate [RHEA:16229]

Pathway: CDP-diacylglycerol biosynthesis (phospholipid metabolism) in Caenimonas sedimenti.
